A KEGG organism pathway
Organism: Pendulispora brunnea (Prokaryotes > Bacteria > Myxococcota > Pendulispora)
The steps and any description are KEGG's general ones. This genome's genes are matched to them by orthology.
Only part of this genome's gene assignments is listed here.

## Genes
htpG (LZC95_07520): molecular chaperone HtpG [K04079]
LZC95_13690: Hsp20/alpha crystallin family protein [K13993]
LZC95_28595: Hsp20/alpha crystallin family protein [K13993]

Name of this pathway: Protein processing in endoplasmic reticulum - Pendulispora brunnea
KEGG pathway pbru04141
Class: Genetic Information Processing > Folding, sorting and degradation
